Transport, Inner Membrane in Methanosphaerula palustris E1-9c
Subsystem of KBase model GCF_000021965.1, a genome-scale metabolic model of Methanosphaerula palustris E1-9c. It holds 7 reactions and 6 genes.
The model file names no subsystems; reactions are grouped by the subsystem or pathway that their identifiers have in BiGG, VMH, KEGG or MetaCyc, so a group may be only a fragment of its pathway.

- H2O [cytosol] + ATP [cytosol] + Cbl [extracellular space] => ADP [cytosol] + Phosphate [cytosol] + H+ [cytosol] + Cbl [cytosol]. Cob(1)alamin transport via ABC system (EC 3.6.3.33), encoded by MPAL_RS07900.
- H2O [cytosol] + ATP [cytosol] + BET [extracellular space] => ADP [cytosol] + Phosphate [cytosol] + H+ [cytosol] + BET [cytosol]. Glycine betaine transport via ABC system (EC 3.A.1.12.-), encoded by MPAL_RS06780 or MPAL_RS06775.
- Formate [extracellular space] + H+ [extracellular space] <=> Formate [cytosol] + H+ [cytosol]. formate transport in via proton symport, encoded by MPAL_RS10675.
- H2O [cytosol] + ATP [cytosol] + L-Proline [extracellular space] => ADP [cytosol] + Phosphate [cytosol] + H+ [cytosol] + L-Proline [cytosol]. nonpolar-amino-acid-transporting ATPase (EC 3.6.3.22), encoded by MPAL_RS06780 or MPAL_RS06775.
- Mn2+ [extracellular space] + H+ [extracellular space] => Mn2+ [cytosol] + H+ [cytosol]. manganese transport in via proton symport (EC 2.A.55.-.-), encoded by MPAL_RS00465.
- H2O [cytosol] + ATP [cytosol] + L-Glutamine [extracellular space] => ADP [cytosol] + Phosphate [cytosol] + L-Glutamine [cytosol] + H+ [cytosol]. ATP phosphohydrolase (polar-amino-acid-importing) (EC 3.6.3.21, 7.4.2.1), encoded by MPAL_RS08200.
- D-Glucose [extracellular space] + Phosphoenolpyruvate [cytosol] => Pyruvate [cytosol] + D-glucose-6-phosphate [cytosol]. D-glucose transport via PEP:Pyr PTS, no gene assigned.

Genes: MPAL_RS07900, MPAL_RS06780, MPAL_RS06775, MPAL_RS10675, MPAL_RS00465, MPAL_RS08200